Valine Biosynthesis (SMP0395010, PW405336)

Organism: Providencia stuartii ATCC 25827
Category: Metabolite Pathway / Metabolic
Propagated by homology from SMP0000832

Description:
The pathway of valine biosynthesis starts with pyruvic acid interacting with a hydrogen ion through a acetolactate synthase / acetohydroxybutanoate synthase or a acetohydroxybutanoate synthase / acetolactate synthase resulting in the release of carbon dioxide and (S)-2-acetolactate. The latter compound then interacts with a hydrogen ion through an NADPH driven acetohydroxy acid isomeroreductase resulting in the release of a NADP and an (R) 2,3-dihydroxy-3-methylvalerate. The latter compound is then dehydrated by a dihydroxy acid dehydratase resulting in the release of water and isovaleric acid. Isovaleric acid interacts with an L-glutamic acid through a Valine Transaminase resulting in a oxoglutaric acid and an L-valine. L-valine is then transported into the periplasmic space through a L-valine efflux transporter.

Proteins:
Transporter; Adenosylhomocysteinase; Phosphogluconate dehydratase; Pyruvate dehydrogenase

Genes in the diagram:
PROSTU_03982, PROSTU_02578, ilvN, PROSTU_00540, PROSTU_03025, ahcY, edd

Compounds and other labels in the diagram:
(R)-2,3-Dihydroxy-isovalerate; (S)-2-Acetolactate; Carbon dioxide; Hydrogen Ion; Isovaleric acid; L-Glutamic acid; L-Valine; NADP; NADPH; Oxoglutaric acid; Protein; Pyruvic acid; Water

Reactions among these elements:
1. 2 Pyruvic acid => (S)-2-Acetolactate + Carbon dioxide; catalysed by acetolactate synthase